A KEGG organism pathway
Organism: Desulfolutivibrio sulfoxidireducens (Prokaryotes > Bacteria > Thermodesulfobacteriota > Desulfolutivibrio)
Derived from the reference map by orthology, which does not show that the pathway is active here.

[Genes]
* fliE (GD604_15860): flagellar hook-basal body complex protein FliE [K02408]
* fliF (GD604_15865): flagellar M-ring protein FliF [K02409]
* fliG (GD604_15870): flagellar motor switch protein FliG [K02410]
* GD604_15875: flagellar assembly protein FliH [K02411]
* GD604_15880: FliI/YscN family ATPase [K02412; EC 7.4.2.8]
* fliJ (GD604_18155): flagellar export protein FliJ [K02413]
* GD604_06775: hypothetical protein [K02414]
* GD604_00340: flagellar basal body protein FliL [K02415]
* GD604_08115: flagellar basal body protein FliL [K02415]
* fliM (GD604_13150): flagellar motor switch protein FliM [K02416]
* fliN (GD604_00335): flagellar motor switch protein FliN [K02417]
* fliO (GD604_00330): flagellar biosynthetic protein FliO [K02418]
* fliP (GD604_00325): flagellar type III secretion system pore protein FliP [K02419]
* fliQ (GD604_00320): flagellar biosynthesis protein FliQ [K02420]
* fliR (GD604_08145): flagellar biosynthetic protein FliR [K02421]
* flhA (GD604_08135): flagellar biosynthesis protein FlhA [K02400]
* flhB (GD604_08140): flagellar biosynthesis protein FlhB [K02401]
* flgA (GD604_12280): flagellar basal body P-ring formation protein FlgA [K02386]
* flgB (GD604_15850): flagellar basal body rod protein FlgB [K02387]
* flgC (GD604_15855): flagellar basal body rod protein FlgC [K02388]
* GD604_06780: flagellar hook assembly protein FlgD [K02389]
* GD604_06785: flagellar hook-basal body complex protein [K02390]
* GD604_09275: flagellar hook-basal body complex protein [K02390]
* flgF (GD604_12290): flagellar basal-body rod protein FlgF [K02391]
* flgG (GD604_12285): flagellar basal-body rod protein FlgG [K02392]
* flgH (GD604_12275): flagellar basal body L-ring protein [K02393]
* flgI (GD604_12270): flagellar basal body P-ring protein FlgI [K02394]
* flgK (GD604_12255): flagellar hook-associated protein FlgK [K02396]
* flgL (GD604_12250): flagellar hook-associated protein 3 [K02397]
* GD604_02755: flagellin [K02406]
* GD604_05535: flagellin [K02406]
* GD604_06790: flagellin [K02406]
* GD604_07070: hypothetical protein [K02406]
* fliD (GD604_02760): flagellar filament capping protein FliD [K02407]
* fliS (GD604_02765): flagellar export chaperone FliS [K02422]
* motA (GD604_03485): flagellar motor stator protein MotA [K02556]
* GD604_05580: motility protein A [K02556]
* GD604_07450: chemotaxis protein MotA [K02556]
* motA (GD604_12125): flagellar motor stator protein MotA [K02556]
* GD604_03490: OmpA family protein [K02557]
* GD604_05585: OmpA family protein [K02557]
* GD604_07445: OmpA family protein [K02557]
* GD604_12120: OmpA family protein [K02557]
* flgM (GD604_12235): flagellar biosynthesis anti-sigma factor FlgM [K02398]
* rpoD (GD604_09470): RNA polymerase sigma factor RpoD [K03086]
* rpoN (GD604_09035): RNA polymerase factor sigma-54 [K03092]
* GD604_08120: FliA/WhiG family RNA polymerase sigma factor [K02405]

Name of this pathway: Flagellar assembly - Desulfolutivibrio sulfoxidireducens
KEGG pathway dsx02040
Class: Cellular Processes > Cell motility
